Adenosylcobalamin biosynthesis in Paenibacillus cremeus

Class: Cofactor biosynthesis. Proteins placed by automatic annotation (unreviewed entries).

Sub-pathway: adenosylcobalamin from cob(II)yrinate a,c-diamide
Step 2 of 7: corrinoid adenosyltransferase (EC 2.5.1.17). Genes: FPZ49_22645 (A0A559K6C1)
  2 cob(II)alamin + reduced [electron-transfer flavoprotein] + 2 ATP = 2 adenosylcob(III)alamin + 2 triphosphate + oxidized [electron-transfer flavoprotein] + 3 H(+) [RHEA:28671]
  2 cob(II)yrinate a,c diamide + reduced [electron-transfer flavoprotein] + 2 ATP = 2 adenosylcob(III)yrinate a,c-diamide + 2 triphosphate + oxidized [electron-transfer flavoprotein] + 3 H(+) [RHEA:11528]
Step 5 of 7: adenosylcobinamide-phosphate guanylyltransferase (EC 2.7.7.62); adenosylcobinamide kinase (EC 2.7.1.156). Genes: cobU (FPZ49_22625, A0A559K6C2)
  adenosylcob(III)inamide phosphate + GTP + H(+) = adenosylcob(III)inamide-GDP + diphosphate [RHEA:22712]
  adenosylcob(III)inamide + ATP = adenosylcob(III)inamide phosphate + ADP + H(+) [RHEA:15769]
  adenosylcob(III)inamide + GTP = adenosylcob(III)inamide phosphate + GDP + H(+) [RHEA:15765]
Step 7 of 7: adenosylcobinamide-GDP ribazoletransferase (EC 2.7.8.26). Genes: cobS (FPZ49_22635, A0A559K6K3)
  alpha-ribazole + adenosylcob(III)inamide-GDP = adenosylcob(III)alamin + GMP + H(+) [RHEA:16049]
  alpha-ribazole 5'-phosphate + adenosylcob(III)inamide-GDP = adenosylcob(III)alamin 5'-phosphate + GMP + H(+) [RHEA:23560]

Not placed at a step:
Member: threonine-phosphate decarboxylase (EC 4.1.1.81). Genes: cobQ (FPZ49_22640, A0A559K6C9)
  O-phospho-L-threonine + H(+) = (R)-1-aminopropan-2-yl phosphate + CO2 [RHEA:11492]
Other members. Genes: cobD (FPZ49_22630, A0A559K6C4)
